One subsystem of AGORA2 Bacteroides salanitronis DSM 18170, a genome-scale metabolic model of Bacteroides salanitronis DSM 18170, version 2.01: 16 reactions and 12 genes.

- L-aspartate + H2O + O2 -> Hydrogen peroxide + Ammonium + Oxaloacetate in the cytosol. L-aspartate oxidase (EC 1.4.3.16), encoded by BACSA_RS12170.
- L-aspartate + Fumarate -> H+ + Iminoaspartate + Succinate in the cytosol. L-aspartate oxidase (EC 1.4.3.16), no gene assigned.
- Dihydroxyacetone phosphate + Iminoaspartate -> 2 H2O + phosphate + quinolinate(2-) in the cytosol. quinolinate synthase (EC 4.1.99.-), encoded by BACSA_RS11515.
- 2 H+ + 5-Phospho-alpha-D-ribose 1-diphosphate + quinolinate(2-) -> CO2 + Nicotinate D-ribonucleotide + Diphosphate in the cytosol. Nicotinate-Nucleotide Diphosphorylase (Carboxylating) (EC 2.4.2.19), encoded by BACSA_RS17005.
- ATP + H+ + Nicotinate D-ribonucleotide -> Deamino-NAD+ + Diphosphate in the cytosol. Nicotinate-Nucleotide Adenylyltransferase (EC 2.7.7.1, 2.7.7.18), encoded by BACSA_RS09305.
- ATP + Deamino-NAD+ + Ammonium -> AMP + H+ + NAD+ + Diphosphate in the cytosol. NAD synthase (nh3) (EC 6.3.1.5, 6.3.5.1), encoded by BACSA_RS04850.
- ATP + Deamino-NAD+ + L-glutamine + H2O -> AMP + L-glutamate + H+ + NAD+ + Diphosphate in the cytosol. NAD Synthase (Glutamine-Hydrolysing) (EC 6.3.5.1), encoded by BACSA_RS04850.
- 5,6-Dimethylbenzimidazole + Nicotinate D-ribonucleotide -> N1-(5-Phospho-alpha-D-ribosyl)-5,6-dimethylbenzimidazole + H+ + Nicotinate in the cytosol. Nicotinate-nucleotide dimethylbenzimidazole phosphoribosyltransferase (EC 2.4.2.21), no gene assigned.
- H+ + Nicotinate + 5-Phospho-alpha-D-ribose 1-diphosphate -> Nicotinate D-ribonucleotide + Diphosphate in the cytosol. NAPRTase (EC 2.4.2.11), encoded by BACSA_RS14580.
- H2O + Nicotinate D-ribonucleotide -> Nicotinate D-ribonucleoside + phosphate in the cytosol. Nicotinate D-Ribonucleotide Phosphohydrolase (EC 3.1.3.-, 3.1.3.5), encoded by BACSA_RS15165 or BACSA_RS15160 or BACSA_RS04315.
- ATP + Nicotinate D-ribonucleoside -> ADP + H+ + Nicotinate D-ribonucleotide in the cytosol. Nicotinate D-Ribonucleoside Kinase (EC 2.7.1.173), no gene assigned.
- H+ + Nicotinate + alpha-D-Ribose 1-phosphate <-> Nicotinate D-ribonucleoside + phosphate in the cytosol. nucleotide phosphatase (EC 2.4.2.1), encoded by BACSA_RS02700 or BACSA_RS12990.
- L-aspartate + O2 -> Hydrogen peroxide + H+ + Iminoaspartate in the cytosol. L-aspartate oxidase (EC 1.4.3.16), encoded by BACSA_RS12170.
- ATP + NAD+ -> ADP + H+ + NADP+ in the cytosol. NAD Kinase (EC 2.7.1.23), encoded by BACSA_RS14025.
- dTTP + NAD+ -> dTDP + H+ + NADP+ in the cytosol. NAD kinase (dTTP) (EC 2.7.1.23), encoded by BACSA_RS14025.
- phosphate + N-Ribosylnicotinamide <-> H+ + Nicotinamide + alpha-D-Ribose 1-phosphate in the cytosol. Purine-Nucleoside Phosphorylase (EC 2.4.2.-, 2.4.2.1), encoded by BACSA_RS02700 or BACSA_RS12990.

Genes: BACSA_RS12170, BACSA_RS14025, BACSA_RS04850, BACSA_RS14580, BACSA_RS09305, BACSA_RS17005, BACSA_RS02700, BACSA_RS12990, BACSA_RS15165, BACSA_RS15160, BACSA_RS04315, BACSA_RS11515

Subsystem: NAD metabolism